Organism: Spelaeicoccus albus. Proteins placed by automatic annotation (unreviewed entries).

Member: anhydro-N-acetylmuramic acid kinase (EC 2.7.1.170). Genes: anmK (BJY26_003252, A0A7Z0IJ11)
  1,6-anhydro-N-acetyl-beta-muramate + ATP + H2O = N-acetyl-D-muramate 6-phosphate + ADP + H(+) [RHEA:24952]

Pathway: peptidoglycan recycling (cell wall biogenesis) in Spelaeicoccus albus.
